# Acarbose and validamycin biosynthesis - Pseudomonas nitroreducens
KEGG pathway pnt00525
Organism: Pseudomonas nitroreducens (Prokaryotes > Bacteria > other Gammaproteobacteria > Pseudomonas)
The steps and any description are KEGG's general ones. This genome's genes are matched to them by orthology.
Class: Metabolism > Biosynthesis of other secondary metabolites

Reactions:
  D-Glucose 1-phosphate => dTDP-glucose. dTTP + D-Glucose 1-phosphate <=> Diphosphate + dTDP-glucose (R02328, EC 2.7.7.24). Catalysed by glucose-1-phosphate thymidylyltransferase: rfbA (G5B91_30470), rfbA (G5B91_31000).
  dTDP-glucose => dTDP-4-oxo-6-deoxy-D-glucose. dTDP-glucose <=> dTDP-4-oxo-6-deoxy-D-glucose + H2O (R06513, EC 4.2.1.46). Catalysed by dTDP-glucose 4,6-dehydratase: rfbB (G5B91_30460).
